# Protein biosynthesis > organelle machinery > mitochondrial ribosome > large ribosomal subunit proteome > component mtRPL36

Organism: Trifolium pratense
Source: MapMan bin assignment (PLAZA 5.0)

Genes assigned to this bin (1):
- TPR.G26498

Identifier: 17.7.1.1.29
Parent bin: Protein biosynthesis > organelle machinery > mitochondrial ribosome > large ribosomal subunit proteome
